A KEGG organism pathway
Organism: Culicoides brevitarsis (Eukaryotes > Animals > Insects > Diptera)
Derived from the reference map by orthology, which does not show that the pathway is active here.

[Reactions]
* L-Cysteine => 3-Sulfino-L-alanine. L-Cysteine + Oxygen <=> 3-Sulfino-L-alanine (R00893, EC 1.13.11.20). Catalysed by cysteine dioxygenase: 134834988.
* L-Cysteate => Taurine. L-Cysteate <=> Taurine + CO2 (R01682, EC 4.1.1.15, 4.1.1.29). Catalysed by glutamate decarboxylase: Gad1 (134829982); sulfinoalanine decarboxylase / aspartate 1-decarboxylase: black (134829258), 134837785, 134838480.
* Taurine => 5-L-Glutamyl-taurine. (5-L-Glutamyl)-peptide + Taurine <=> Peptide + 5-L-Glutamyl-taurine (R01687, EC 2.3.2.2). Catalysed by gamma-glutamyltranspeptidase / glutathione hydrolase / leukotriene-C4 hydrolase: 134833859, 134834663, 134836565.
* 3-Sulfino-L-alanine => Hypotaurine. 3-Sulfino-L-alanine <=> Hypotaurine + CO2 (R02466, EC 4.1.1.15, 4.1.1.29). Catalysed by glutamate decarboxylase: Gad1; sulfinoalanine decarboxylase / aspartate 1-decarboxylase: black, 134837785, 134838480.
* Cysteamine => Hypotaurine. Cysteamine + Oxygen <=> Hypotaurine (R02467, EC 1.13.11.19). Catalysed by cysteamine dioxygenase: 134831579.

This pathway is Taurine and hypotaurine metabolism - Culicoides brevitarsis.
KEGG pathway cbri00430
Class: Metabolism > Metabolism of other amino acids
